Organism: Porphyridium purpureum. Proteins placed by automatic annotation (unreviewed entries).

Sub-pathway: D-ribose 5-phosphate from beta-D-ribopyranose
Step 2 of 2: ribokinase (EC 2.7.1.15). Genes: FVE85_4720 (A0A5J4YS00)
  D-ribose + ATP = D-ribose 5-phosphate + ADP + H(+) [RHEA:13697]

Pathway: D-ribose degradation (carbohydrate metabolism) in Porphyridium purpureum.
